# Taurine and hypotaurine metabolism - Paenibacillus psychroresistens
KEGG pathway ppsc00430
Organism: Paenibacillus psychroresistens (Prokaryotes > Bacteria > Bacilli > Paenibacillus)
Derived from the reference map by orthology, which does not show that the pathway is active here.
Class: Metabolism > Metabolism of other amino acids

## Phosphate acetyltransferase-acetate kinase pathway, acetyl-CoA => acetate (module M00579, complete in this genome)
1) Acetyl-CoA <=> Acetyl phosphate. Acetyl-CoA + Orthophosphate <=> CoA + Acetyl phosphate (R00230, EC 2.3.1.8). Catalysed by putative phosphotransacetylase: pduL (EHS13_16180).
2) Acetyl phosphate <=> Acetate. ATP + Acetate <=> ADP + Acetyl phosphate (R00315, EC 2.7.2.1). Catalysed by acetate kinase: EHS13_19055.

## Further reactions
L-Glutamate => 2-Oxoglutarate. L-Glutamate + NAD+ + H2O <=> 2-Oxoglutarate + Ammonia + NADH + H+ (R00243, EC 1.4.1.2). Catalysed by glutamate dehydrogenase: EHS13_19470.
Taurine => 5-L-Glutamyl-taurine. (5-L-Glutamyl)-peptide + Taurine <=> Peptide + 5-L-Glutamyl-taurine (R01687, EC 2.3.2.2). Catalysed by gamma-glutamyltranspeptidase / glutathione hydrolase: ggt (EHS13_27385).
L-Alanine <=> Pyruvate. L-Alanine + NAD+ + H2O <=> Pyruvate + Ammonia + NADH + H+ (R00396, EC 1.4.1.1). Catalysed by alanine dehydrogenase: ald (EHS13_05670), ald (EHS13_14375).

## Compounds on the reference map, across all species
Pyruvate; Acetyl-CoA; L-Glutamate; 2-Oxoglutarate; Acetate; L-Alanine; Acetaldehyde; Sulfite; L-Cysteine; Acetyl phosphate; Taurine; L-Cysteate; Hypotaurine; Sulfoacetaldehyde; 3-Sulfino-L-alanine; Cysteamine; Taurocyamine; N-Phosphotaurocyamine; Taurocholate; 2-Hydroxyethanesulfonate; 5-L-Glutamyl-taurine; Aminoacetaldehyde; Sulfoacetate; Sulfoacetyl-CoA

## Modules complete in this genome
Phosphate acetyltransferase-acetate kinase pathway, acetyl-CoA => acetate (M00579)

## Related pathways
Cysteine and methionine metabolism; Cyanoamino acid metabolism; Glutathione metabolism; Pyruvate metabolism; Sulfur metabolism
